TRNA-queuosine biosynthesis in Thermoflavimicrobium daqui

Class: tRNA modification. Proteins placed by automatic annotation (unreviewed entries).

Member: preQ1 synthase (EC 1.7.1.13). Genes: queF (DL897_16330, A0A364K1E9)
  7-aminomethyl-7-carbaguanine + 2 NADP(+) = 7-cyano-7-carbaguanine + 2 NADPH + 3 H(+) [RHEA:13409]
Member: tRNA-guanosine(34) preQ1 transglycosylase (EC 2.4.2.29). Genes: tgt (DL897_00805, A0A364K8J2)
  7-aminomethyl-7-carbaguanine + guanosine(34) in tRNA = 7-aminomethyl-7-carbaguanosine(34) in tRNA + guanine [RHEA:24104]
Member: S-adenosylmethionine:tRNA ribosyltransferase-isomerase (EC 2.4.99.17). Genes: queA (DL897_00810, A0A364K8S7)
  7-aminomethyl-7-carbaguanosine(34) in tRNA + S-adenosyl-L-methionine = epoxyqueuosine(34) in tRNA + adenine + L-methionine + 2 H(+) [RHEA:32155]
Member: epoxyqueuosine reductase (EC 1.17.99.6). Genes: queG (DL897_02415, A0A364K9M7)
  epoxyqueuosine(34) in tRNA + AH2 = queuosine(34) in tRNA + A + H2O [RHEA:32159]
